Coenzyme A biosynthesis in Weissella muntiaci

Class: Cofactor biosynthesis. Proteins placed by automatic annotation (unreviewed entries).

Sub-pathway: CoA from (R)-pantothenate
Step 1 of 5: pantothenate kinase (EC 2.7.1.33). Genes: coaA (ESZ50_10060, A0A6C2C2Q6)
  (R)-pantothenate + ATP = (R)-4'-phosphopantothenate + ADP + H(+) [RHEA:16373]
Step 3 of 5: phosphopantothenoylcysteine decarboxylase (EC 4.1.1.36); phosphopantothenate--cysteine ligase (CTP) (EC 6.3.2.5). Genes: coaBC (ESZ50_03045, A0A6C2C7P6)
  N-[(R)-4-phosphopantothenoyl]-L-cysteine + H(+) = (R)-4'-phosphopantetheine + CO2 [RHEA:16793]
  (R)-4'-phosphopantothenate + L-cysteine + CTP = N-[(R)-4-phosphopantothenoyl]-L-cysteine + CMP + diphosphate + H(+) [RHEA:19397]
Step 4 of 5: pantetheine-phosphate adenylyltransferase (EC 2.7.7.3). Genes: coaD (ESZ50_09755, A0A6C2C2W4)
  (R)-4'-phosphopantetheine + ATP + H(+) = 3'-dephospho-CoA + diphosphate [RHEA:19801]
Step 5 of 5: dephospho-CoA kinase (EC 2.7.1.24). Genes: coaE (ESZ50_02130, A0A6C2CAZ9)
  3'-dephospho-CoA + ATP = ADP + CoA + H(+) [RHEA:18245]
